Pathway: Glycolysis / Gluconeogenesis - Rickettsia rhipicephali
KEGG pathway rre00010
Organism: Rickettsia rhipicephali (Prokaryotes > Bacteria > Alphaproteobacteria > Rickettsia)
Genes are placed on KEGG's reference pathway by orthology. The organism may not use every step.
Class: Metabolism > Carbohydrate metabolism

Glycolysis is the process of converting glucose into pyruvate and generating small amounts of ATP (energy) and NADH (reducing power). It is a central pathway that produces important precursor metabolites: six-carbon compounds of glucose-6P and fructose-6P and three-carbon compounds of glycerone-P, glyceraldehyde-3P, glycerate-3P, phosphoenolpyruvate, and pyruvate. Acetyl-CoA, another important precursor metabolite, is produced by oxidative decarboxylation of pyruvate. When the enzyme genes of this pathway are examined in completely sequenced genomes, the reaction steps of three-carbon compounds from glycerone-P to pyruvate form a conserved core module, which is found in almost all organisms and which sometimes contains operon structures in bacterial genomes. Gluconeogenesis is a synthesis pathway of glucose from noncarbohydrate precursors. It is essentially a reversal of glycolysis with minor variations of alternative paths.

Reactions:
* Pyruvate + Thiamin diphosphate => 2-(alpha-Hydroxyethyl)thiamine diphosphate. Pyruvate + Thiamin diphosphate <=> 2-(alpha-Hydroxyethyl)thiamine diphosphate + CO2 (R00014, EC 1.2.4.1). Catalysed by pyruvate dehydrogenase E1 component subunit alpha: MCC_02520; pyruvate dehydrogenase E1 component subunit beta: MCC_02525.
* 2-(alpha-Hydroxyethyl)thiamine diphosphate + Enzyme N6-(lipoyl)lysine <=> [Dihydrolipoyllysine-residue acetyltransferase] S-acetyldihydrolipoyllysine + Thiamin diphosphate (R03270, EC 1.2.4.1). Catalysed by pyruvate dehydrogenase E1 component subunit alpha: MCC_02520; pyruvate dehydrogenase E1 component subunit beta: MCC_02525.
* [Dihydrolipoyllysine-residue acetyltransferase] S-acetyldihydrolipoyllysine <=> Acetyl-CoA + Enzyme N6-(dihydrolipoyl)lysine. Acetyl-CoA + Enzyme N6-(dihydrolipoyl)lysine <=> CoA + [Dihydrolipoyllysine-residue acetyltransferase] S-acetyldihydrolipoyllysine (R02569, EC 2.3.1.12). Catalysed by pyruvate dehydrogenase E2 component (dihydrolipoyllysine-residue acetyltransferase): MCC_04495.
* Pyruvate <=> Phosphoenolpyruvate. ATP + Pyruvate + Orthophosphate <=> AMP + Phosphoenolpyruvate + Diphosphate (R00206, EC 2.7.9.1). Catalysed by pyruvate, orthophosphate dikinase: MCC_04360.
